Polypeptide chain elongation in Colletotrichum fioriniae PJ7

Class: Protein biosynthesis. Proteins placed by automatic annotation (unreviewed entries).

Member. Genes: CFIO01_04155 (A0A010RCE6)
  ATP + H2O = ADP + phosphate + H(+) [RHEA:13065]
Other members. Genes: MEF1 (CFIO01_06698, A0A010RLV0)
